Gut microbiome atlas model msp_0613: Valine, leucine and isoleucine degradation
Organism: unclassified Catabacter (metagenomic species pangenome msp_0613)
6 reactions.
The model file names no subsystems; reactions are grouped by the subsystem or pathway that their identifiers have in BiGG, VMH, KEGG or MetaCyc, so a group may be only a fragment of its pathway.

reaction | equation | compartment | EC | gene rule | PMID
L-Leucine:2-oxoglutarate aminotransferase | 2-Oxoglutarate + L-Leucine <=> L-Glutamate + 4MOP | cytosol | 2.6.1.42, 2.6.1.6, 2.6.1.67 | - | -
L-Valine:2-oxoglutarate aminotransferase | 2-Oxoglutarate + L-Valine <=> L-Glutamate + 3-Methyl-2-oxobutanoate | cytosol | 2.6.1.42, 2.6.1.6 | - | -
L-Isoleucine:2-oxoglutarate aminotransferase | 2-Oxoglutarate + L-Isoleucine <=> L-Glutamate + 3MOP | cytosol | 2.6.1.42 | - | -
Propanoyl-CoA:carbon-dioxide ligase (ADP-forming) | ATP + Propionyl-CoA + H2CO3 => ADP + Phosphate + H+ + D-methylmalonyl-CoA | cytosol | 6.4.1.3 | - | -
(R)-2-Methyl-3-oxopropanoyl-CoA 2-epimerase | L-methylmalonyl-CoA <=> D-methylmalonyl-CoA | cytosol | 5.1.99.1 | - | -
(S)-Methylmalonate semialdehyde:NAD+ oxidoreductase | H2O + NAD + 3-Oxo-2-methylpropanoate => NADH + 2 H+ + Methylmalonate | cytosol | 1.2.1.3 | - | -